# Glycine, serine and threonine metabolism - Vibrio campbellii ATCC BAA-1116
KEGG pathway vca00260
Organism: Vibrio campbellii ATCC BAA-1116 (Prokaryotes > Bacteria > other Gammaproteobacteria > Vibrio)
Derived from the reference map by orthology, which does not show that the pathway is active here.
Class: Metabolism > Amino acid metabolism

Serine is derived from 3-phospho-D-glycerate, an intermediate of glycolysis, and glycine is derived from serine. Threonine is an essential amino acid, which animals cannot synthesize. In bacteria and plants, threonine is derived from aspartate.

[Threonine biosynthesis, aspartate => homoserine => threonine (module M00018, complete in this genome)]
1. L-Aspartate => 4-Phospho-L-aspartate. ATP + L-Aspartate <=> ADP + 4-Phospho-L-aspartate (R00480, EC 2.7.2.4). Catalysed by aspartate kinase: M892_01170, M892_12655, M892_13555; bifunctional aspartokinase / homoserine dehydrogenase 1: thrA (M892_08210); bifunctional aspartokinase / homoserine dehydrogenase 2: metL (M892_12385).
2. 4-Phospho-L-aspartate => L-Aspartate 4-semialdehyde. L-Aspartate 4-semialdehyde + Orthophosphate + NADP+ <=> 4-Phospho-L-aspartate + NADPH + H+ (R02291, EC 1.2.1.11). Catalysed by aspartate-semialdehyde dehydrogenase: M892_15535, M892_15915.
3. L-Aspartate 4-semialdehyde <=> L-Homoserine. L-Homoserine + NAD+ <=> L-Aspartate 4-semialdehyde + NADH + H+ (R01773, EC 1.1.1.3). Catalysed by bifunctional aspartokinase / homoserine dehydrogenase 1: thrA; bifunctional aspartokinase / homoserine dehydrogenase 2: metL. Alternatively: L-Homoserine + NADP+ <=> L-Aspartate 4-semialdehyde + NADPH + H+ (R01775, EC 1.1.1.3). Catalysed by bifunctional aspartokinase / homoserine dehydrogenase 1: thrA; bifunctional aspartokinase / homoserine dehydrogenase 2: metL.
4. L-Homoserine => O-Phospho-L-homoserine. ATP + L-Homoserine <=> ADP + O-Phospho-L-homoserine (R01771, EC 2.7.1.39). Catalysed by homoserine kinase: M892_08205.
5. O-Phospho-L-homoserine => L-Threonine. O-Phospho-L-homoserine + H2O <=> L-Threonine + Orthophosphate (R01466, EC 4.2.3.1). Catalysed by threonine synthase: M892_08200.

[Ectoine biosynthesis, aspartate => ectoine (module M00033, complete in this genome)]
1. L-Aspartate => 4-Phospho-L-aspartate. Reaction R00480 (M892_01170, M892_12655, M892_13555, thrA, metL), as in step 1 of module M00018.
2. 4-Phospho-L-aspartate => L-Aspartate 4-semialdehyde. Reaction R02291 (M892_15535, M892_15915), as in step 2 of module M00018.
3. L-Aspartate 4-semialdehyde => L-2,4-Diaminobutanoate. L-Glutamate + L-Aspartate 4-semialdehyde <=> 2-Oxoglutarate + L-2,4-Diaminobutanoate (R06977, EC 2.6.1.76). Catalysed by diaminobutyrate-2-oxoglutarate transaminase: M892_01160, M892_17160.
4. L-2,4-Diaminobutanoate => N(gamma)-Acetyldiaminobutyrate. L-2,4-Diaminobutanoate + Acetyl-CoA <=> N(gamma)-Acetyldiaminobutyrate + CoA (R06978, EC 2.3.1.178). Catalysed by L-2,4-diaminobutyric acid acetyltransferase: M892_01155.
5. N(gamma)-Acetyldiaminobutyrate => Ectoine. N(gamma)-Acetyldiaminobutyrate <=> H2O + Ectoine (R06979, EC 4.2.1.108). Catalysed by L-ectoine synthase: M892_01165.

[Serine biosynthesis, glycerate-3P => serine (module M00020, complete in this genome)]
1. 3-Phospho-D-glycerate <=> 3-Phosphonooxypyruvate. 3-Phospho-D-glycerate + NAD+ <=> 3-Phosphonooxypyruvate + NADH + H+ (R01513, EC 1.1.1.95). Catalysed by D-3-phosphoglycerate dehydrogenase / 2-oxoglutarate reductase: M892_13330.
2. 3-Phosphonooxypyruvate <=> O-Phospho-L-serine. O-Phospho-L-serine + 2-Oxoglutarate <=> 3-Phosphonooxypyruvate + L-Glutamate (R04173, EC 2.6.1.52). Catalysed by phosphoserine aminotransferase: M892_00395.
3. O-Phospho-L-serine => L-Serine. O-Phospho-L-serine + H2O <=> L-Serine + Orthophosphate (R00582, EC 3.1.3.3). Catalysed by phosphoserine phosphatase: M892_14235.

[Betaine biosynthesis, choline => betaine (module M00555, complete in this genome)]
1. Choline => Betaine aldehyde. Choline + Acceptor <=> Betaine aldehyde + Reduced acceptor (R01025, EC 1.1.99.1). Catalysed by choline dehydrogenase: M892_21110.
2. Betaine aldehyde => Betaine. Betaine aldehyde + NAD+ + H2O <=> Betaine + NADH + 2 H+ (R02565, EC 1.2.1.8). Catalysed by betaine-aldehyde dehydrogenase: M892_21105. Alternatively: Betaine aldehyde + NADP+ + H2O <=> Betaine + NADPH + 2 H+ (R02566, EC 1.2.1.8). Catalysed by betaine-aldehyde dehydrogenase: M892_21105.

[Glycine cleavage system (module M00621, complete in this genome)]
1. Glycine + Lipoylprotein <=> [Protein]-S8-aminomethyldihydrolipoyllysine + CO2 (R03425, EC 1.4.4.2). Catalysed by glycine cleavage system P protein (glycine dehydrogenase): M892_21955.
2. [Protein]-S8-aminomethyldihydrolipoyllysine + Tetrahydrofolate <=> Dihydrolipoylprotein + 5,10-Methylenetetrahydrofolate + Ammonia (R04125, EC 2.1.2.10). Catalysed by glycine cleavage system T protein (aminomethyltransferase): gcvT (M892_21975).
3. Dihydrolipoylprotein => Lipoylprotein. Dihydrolipoylprotein + NAD+ <=> Lipoylprotein + NADH + H+ (R03815, EC 1.8.1.4). Catalysed by dihydrolipoyl dehydrogenase: M892_12440, M892_13780.
4. From the substrate of step 2: Glycine + Tetrahydrofolate => Ammonia + 5,10-Methylenetetrahydrofolate. Glycine + Tetrahydrofolate + NAD+ <=> 5,10-Methylenetetrahydrofolate + Ammonia + CO2 + NADH + H+ (R01221, EC 1.4.1.27). Catalysed by glycine cleavage system P protein (glycine dehydrogenase): M892_21955; dihydrolipoyl dehydrogenase: M892_12440, M892_13780; glycine cleavage system T protein (aminomethyltransferase): gcvT; glycine cleavage system H protein: M892_21960.

[Further reactions]
Glycine <=> L-Serine. 5,10-Methylenetetrahydrofolate + Glycine + H2O <=> Tetrahydrofolate + L-Serine (R00945, EC 2.1.2.1). Catalysed by glycine hydroxymethyltransferase: glyA (M892_06920), M892_21965.
L-Serine => Pyruvate. L-Serine <=> Pyruvate + Ammonia (R00220, EC 4.3.1.17, 4.3.1.19). Catalysed by L-serine dehydratase: M892_03665, M892_26655, M892_26990; threonine dehydratase: M892_10670.
L-Threonine <=> Glycine. L-Threonine <=> Glycine + Acetaldehyde (R00751, EC 4.1.2.48). Catalysed by threonine aldolase: M892_23295.
Glycine <=> Glyoxylate. Glycine + 2-Oxoglutarate <=> Glyoxylate + L-Glutamate (R00372, EC 2.6.1.44). Catalysed by alanine-glyoxylate transaminase / serine-glyoxylate transaminase / serine-pyruvate transaminase: M892_12660.
Glycine <=> L-Allothreonine. L-Allothreonine <=> Glycine + Acetaldehyde (R06171, EC 4.1.2.48). Catalysed by threonine aldolase: M892_23295.
L-Threonine => 2-Oxobutanoate. L-Threonine <=> 2-Oxobutanoate + Ammonia (R00996, EC 4.3.1.19). Catalysed by threonine dehydratase: M892_10670.
L-Threonine => L-2-Amino-3-oxobutanoic acid. L-Threonine + NAD+ <=> L-2-Amino-3-oxobutanoic acid + NADH + H+ (R01465, EC 1.1.1.103). Catalysed by threonine 3-dehydrogenase: tdh (M892_26180).
L-Serine <=> Hydroxypyruvate. L-Serine + Pyruvate <=> Hydroxypyruvate + L-Alanine (R00585, EC 2.6.1.51). Catalysed by alanine-glyoxylate transaminase / serine-glyoxylate transaminase / serine-pyruvate transaminase: M892_12660.
L-Serine <=> Glycine. L-Serine + Glyoxylate <=> Hydroxypyruvate + Glycine (R00588, EC 2.6.1.45). Catalysed by alanine-glyoxylate transaminase / serine-glyoxylate transaminase / serine-pyruvate transaminase: M892_12660.
D-Serine <=> Pyruvate. D-Serine <=> Pyruvate + Ammonia (R00221, EC 4.3.1.18). Catalysed by D-serine dehydratase: M892_00450.
L-Serine => Phosphatidylserine. CDP-diacylglycerol + L-Serine <=> CMP + Phosphatidylserine (R01800, EC 2.7.8.8). Catalysed by CDP-diacylglycerol---serine O-phosphatidyltransferase: pssA (M892_11455).
L-Serine => L-Tryptophan. L-Serine + Indoleglycerol phosphate <=> L-Tryptophan + D-Glyceraldehyde 3-phosphate + H2O (R02722, EC 4.2.1.20). Catalysed by tryptophan synthase alpha chain: M892_17065; tryptophan synthase beta chain: M892_17070.
D-Glycerate <=> Hydroxypyruvate. D-Glycerate + NAD+ <=> Hydroxypyruvate + NADH + H+ (R01388, EC 1.1.1.29). Catalysed by glycerate dehydrogenase: M892_12835.
D-Glycerate => 2-Phospho-D-glycerate. D-Glycerate + ATP <=> 2-Phospho-D-glycerate + ADP (R08572, EC 2.7.1.165). Catalysed by glycerate 2-kinase: M892_18270.
2-Phospho-D-glycerate <=> 3-Phospho-D-glycerate (R01518, EC 5.4.2.12). Catalysed by 2,3-bisphosphoglycerate-independent phosphoglycerate mutase: M892_12005.

[Compounds on the reference map, across all species]
CO2; Ammonia; Pyruvate; Glycine; Glyoxylate; L-Aspartate; L-Serine; L-Tryptophan; L-Cysteine; Tetrahydrofolate; 2-Oxobutanoate; Choline; 5,10-Methylenetetrahydrofolate; Hydroxypyruvate; L-Threonine; 3-Phospho-D-glycerate; Sarcosine; D-Glycerate; L-Homoserine; Creatine; 5-Aminolevulinate; L-Aspartate 4-semialdehyde; Methylglyoxal; Betaine aldehyde; Guanidinoacetate; 2-Phospho-D-glycerate; Betaine; D-Serine; 1,3-Diaminopropane; O-Phospho-L-serine; N,N-Dimethylglycine; O-Phospho-L-homoserine; [Protein]-S8-aminomethyldihydrolipoyllysine; Aminoacetone; Lipoylprotein; L-Cystathionine; Phosphatidylserine; Dihydrolipoylprotein; 4-Phospho-L-aspartate; (R)-1-Aminopropan-2-ol; 3-Phosphonooxypyruvate; L-2,4-Diaminobutanoate; L-2-Amino-3-oxobutanoic acid; L-Allothreonine; Ectoine; N(gamma)-Acetyldiaminobutyrate; 5-Hydroxyectoine; N(alpha)-Acetyl-L-2,4-diaminobutyrate

[Modules complete in this genome]
Serine biosynthesis, glycerate-3P => serine (M00020)
Ectoine biosynthesis, aspartate => ectoine (M00033)
Threonine biosynthesis, aspartate => homoserine => threonine (M00018)
Betaine biosynthesis, choline => betaine (M00555)
Glycine cleavage system (M00621)

[Related pathways]
Glycolysis / Gluconeogenesis; Citrate cycle (TCA cycle); Purine metabolism; Alanine, aspartate and glutamate metabolism; Cysteine and methionine metabolism; Valine, leucine and isoleucine biosynthesis; Lysine biosynthesis; Arginine and proline metabolism; Cyanoamino acid metabolism; D-Amino acid metabolism; Glycerophospholipid metabolism; Sphingolipid metabolism; Pyruvate metabolism; Glyoxylate and dicarboxylate metabolism; Propanoate metabolism; Methane metabolism; Porphyrin metabolism; Sulfur metabolism
